Removal of superoxide radicals

Organism: Picea abies
Source: Plant Reactome R-PAB-1119403

Inferred computationally, by protein orthology, from the curated rice pathway; names of forms and residue numbers follow that pathway's proteins.

Parent pathway: Reactive oxygen species (ROS) homeostasis

Steps (the source gives no order):

Step 1: Superoxide dismutase cytosol
Equation: H+ + O2.- -> O2 + H2O2
Location: cytosol
Catalyst: Homologues of copper/zinc superoxide dismutase, superoxide dismutase copper chaperone activity
Where:
  O2.- = superoxide
  Homologues of copper/zinc superoxide dismutase = any of MA_6787335g0010, MA_10431443g0010, MA_11509g0010, MA_151542g0010, MA_9917420g0010, MA_253196g0010, MA_145712g0010
Follows, from another pathway: RBOHs generate superoxide from oxygen in plasma membrane (in Generation of superoxide radicals)

Step 2: Superoxide dismutase mt
Equation: H+ + O2.- -> O2 + H2O2
Location: mitochondrial matrix
Catalyst: Homologues of superoxide dismutase [mitochondrion]
Where:
  Homologues of superoxide dismutase = any of MA_8030939g0010, MA_263616g0010
Follows, from another pathway: RBOHs generate superoxide from oxygen during respiration in the mitochondria (in Generation of superoxide radicals)

Step 3: Superoxide dismutase plastid
Equation: 2 H+ [plastid stroma] + O2.- [plastid stroma] -> H2O2 [plastid stroma] + O2 [plastid]
Catalyst: SOD/SODCC [plastid], superoxide dismutase activity (EC 1.15.1.1)
Where:
  SOD/SODCC = any of Homologues of superoxide dismutase, Homologues of copper/zinc superoxide dismutase
Follows, from another pathway: RBOH generate superoxide from oxygen in plastid (in Generation of superoxide radicals)
Leads on, in another pathway, to: Removal of superoxide radicals

Genes (12): MA_10195165g0010, MA_10431443g0010, MA_11509g0010, MA_145712g0010, MA_151542g0010, MA_253196g0010, MA_263616g0010, MA_4783697g0010, MA_6787335g0010, MA_8030939g0010, MA_864356g0010, MA_9917420g0010